AGORA2 Aeromonas jandaei Riv2: Vitamin B2 metabolism
Organism: Aeromonas jandaei Riv2
12 reactions and 17 genes.

reaction | equation | compartment | EC | gene rule | PMID
DB4PS: 3,4-Dihydroxy-2-butanone-4-phosphate synthase | D-ribulose 5-phosphate(2-) -> 3,4-dihydroxy-2-butanone 4-phosphate + Formate + H+ | cytosol | 4.1.99.12 | (g.239699.CDS.964 or g.239699.CDS.1405) and (g.239699.CDS.713 or g.239699.CDS.964) | -
RBFSa: riboflavin synthase | 4-(1-D-Ribitylamino)-5-aminouracil + 3,4-dihydroxy-2-butanone 4-phosphate -> 6,7-Dimethyl-8-(1-D-ribityl)lumazine + 2 H2O + phosphate | cytosol | 2.5.1.9 | g.239699.CDS.520 | -
RBFSb: riboflavin synthase | 2 6,7-Dimethyl-8-(1-D-ribityl)lumazine -> 4-(1-D-Ribitylamino)-5-aminouracil + Riboflavin | cytosol | 2.5.1.9 | g.239699.CDS.799 or g.239699.CDS.852 | -
RBFK: Riboflavin Kinase | ATP + Riboflavin -> ADP + FMN + H+ | cytosol | 2.7.1.26 | g.239699.CDS.1209 and g.239699.CDS.1209 | -
FMNAT: FMN Adenylyltransferase | ATP + FMN + H+ -> FAD + Diphosphate | cytosol | 2.7.7.2 | g.239699.CDS.1209 and g.239699.CDS.1209 | -
FERO: Ferroxidase | 4 Fe2+ + 4 H+ + O2 -> 4 Fe3+ + 2 H2O | cytosol | 1.16.3.1 | g.239699.CDS.3920 | -
GTPCII: GTP cyclohydrolase II | GTP + 3 H2O -> 2,5-Diamino-6-hydroxy-4-(5-phosphoribosylamino)-pyrimidine + Formate + 2 H+ + Diphosphate | cytosol | 3.5.4.25 | g.239699.CDS.964 or g.239699.CDS.713 | -
DHPPDA: diaminohydroxyphosphoribosylaminopyrimidine deaminase | 2,5-Diamino-6-hydroxy-4-(5-phosphoribosylamino)-pyrimidine + H2O + H+ -> 5-Amino-6-(5-phosphoribosylamino)uracil + Ammonium | cytosol | 3.5.4.26 | (g.239699.CDS.202 and g.239699.CDS.202) or (g.239699.CDS.1769 or g.239699.CDS.590) | -
APRAUR: 5-amino-6-(5-phosphoribosylamino)uracil reductase | 5-Amino-6-(5-phosphoribosylamino)uracil + H+ + NADPH -> 5-Amino-6-(5-phosphoribitylamino)uracil + NADP+ | cytosol | 1.1.1.193 | g.239699.CDS.202 or g.239699.CDS.202 | -
PMDPHT: pyrimidine phosphatase | 5-Amino-6-(5-phosphoribitylamino)uracil + H2O -> 4-(1-D-Ribitylamino)-5-aminouracil + phosphate | cytosol | 3.1.3.- | - | -
GTPDPK: GTP diphosphokinase | ATP + GTP -> AMP + Guanosine 3-diphosphate 5-triphosphate + H+ | cytosol | 2.7.6.5 | g.239699.CDS.3810 or g.239699.CDS.3866 | -
NTD5_a: 5-Nucleotidase (dTMP) | H2O + NMN -> phosphate + N-Ribosylnicotinamide | cytosol | 3.1.3.35, 3.1.3.5, 3.1.3.89 | (g.239699.CDS.3064 or g.239699.CDS.3823 or g.239699.CDS.3773) or g.239699.CDS.2198 | -

Genes: g.239699.CDS.202, g.239699.CDS.964, g.239699.CDS.1405, g.239699.CDS.713, g.239699.CDS.1769, g.239699.CDS.590, g.239699.CDS.3920, g.239699.CDS.1209, g.239699.CDS.3810, g.239699.CDS.3866, g.239699.CDS.3064, g.239699.CDS.3823, g.239699.CDS.3773, g.239699.CDS.2198, g.239699.CDS.520, g.239699.CDS.799, g.239699.CDS.852